A KEGG organism pathway
Organism: Escherichia marmotae (Prokaryotes > Bacteria > Enterobacteria > Escherichia)
Genes are placed on KEGG's reference pathway by orthology. The organism may not use every step.

Reaction sequence 1
Step 1: Octanoyl-[acp] => [Lipoyl-carrier protein E2]-N6-octanoyl-L-lysine. Octanoyl-[acp] + Lipoyl-carrier protein E2 <=> [Lipoyl-carrier protein E2]-N6-octanoyl-L-lysine + Acyl-carrier protein (R12427, EC 2.3.1.181). Catalysed by lipoyl(octanoyl) transferase: C1192_09555.
Step 2: [Lipoyl-carrier protein E2]-N6-octanoyl-L-lysine => Enzyme N6-(dihydrolipoyl)lysine. [Lipoyl-carrier protein E2]-N6-octanoyl-L-lysine + [Fe-S] cluster scaffold protein carrying a [4Fe-4S]2+ cluster + 2 S-Adenosyl-L-methionine + 2 Reduced [2Fe-2S] ferredoxin + 8 H+ <=> Enzyme N6-(dihydrolipoyl)lysine + [Fe-S] cluster scaffold protein + 2 Hydrogen sulfide + 4 Fe2+ + 2 L-Methionine + 2 5'-Deoxyadenosine + 2 Oxidized [2Fe-2S] ferredoxin (R12423, EC 2.8.1.8). Catalysed by lipoyl synthase: lipA (C1192_09565).
Step 3: From the substrate of step 1: Octanoyl-[acp] => [Glycine cleavage system H]-N6-octanoyl-L-lysine. Octanoyl-[acp] + Glycine cleavage system H <=> [Glycine cleavage system H]-N6-octanoyl-L-lysine + Acyl-carrier protein (R12428, EC 2.3.1.181). Catalysed by lipoyl(octanoyl) transferase: C1192_09555.
Step 4: [Glycine cleavage system H]-N6-octanoyl-L-lysine => Dihydrolipoylprotein. [Glycine cleavage system H]-N6-octanoyl-L-lysine + [Fe-S] cluster scaffold protein carrying a [4Fe-4S]2+ cluster + 2 S-Adenosyl-L-methionine + 2 Reduced [2Fe-2S] ferredoxin + 8 H+ <=> Dihydrolipoylprotein + [Fe-S] cluster scaffold protein + 2 Hydrogen sulfide + 4 Fe2+ + 2 L-Methionine + 2 5'-Deoxyadenosine + 2 Oxidized [2Fe-2S] ferredoxin (R12424, EC 2.8.1.8). Catalysed by lipoyl synthase: lipA.

Further reactions
(R)-Lipoate => Lipoyl-AMP. ATP + (R)-Lipoate <=> Diphosphate + Lipoyl-AMP (R07770, EC 6.3.1.20). Catalysed by lipoate---protein ligase: lplA (C1192_13045).
Octanoic acid => [Lipoyl-carrier protein E2]-N6-octanoyl-L-lysine. ATP + Octanoic acid + Lipoyl-carrier protein E2 <=> [Lipoyl-carrier protein E2]-N6-octanoyl-L-lysine + AMP + Diphosphate (R12429, EC 6.3.1.20). Catalysed by lipoate---protein ligase: lplA.
(R)-Lipoate => Lipoylprotein. ATP + (R)-Lipoate + Glycine cleavage system H <=> Lipoylprotein + AMP + Diphosphate (R12433, EC 6.3.1.20). Catalysed by lipoate---protein ligase: lplA.
Dihydrolipoate => Dihydrolipoyl-AMP. ATP + Dihydrolipoate <=> Dihydrolipoyl-AMP + Diphosphate (R12434). Catalysed by lipoate---protein ligase: lplA.
(R)-Lipoate => Enzyme N6-(lipoyl)lysine. ATP + (R)-Lipoate + Lipoyl-carrier protein E2 <=> Enzyme N6-(lipoyl)lysine + AMP + Diphosphate (R12449, EC 6.3.1.20). Catalysed by lipoate---protein ligase: lplA.

Name of this pathway: Lipoic acid metabolism - Escherichia marmotae
KEGG pathway ema00785
Class: Metabolism > Metabolism of cofactors and vitamins

Modules complete in this genome
Glycine cleavage system (M00621)
Pyruvate oxidation, pyruvate => acetyl-CoA (M00307)
Lipoic acid biosynthesis, plants and bacteria, octanoyl-ACP => dihydrolipoyl-E2/H (M00881)
